Organism: Pisum sativum
Source: MapMan bin assignment (PLAZA 5.0)

N-terminal myristoylation (2):
Psat7g171200, Psat1g140320

Cys-linked prenylation (4):
Psat1g007200, Psat1g056840, Psat3g181400, Psat5g059680

Cys-linked S-acylation (2):
Psat0s571g0040 Psat7g103640

Glycophosphatidylinositol (GPI) anchor addition (24):
Psat4g130160, Psat2g182760, Psat1g082240, Psat4g010400, Psat4g122680, Psat4g020520, Psat4g067760, Psat5g279520, Psat0s4043g0080, Psat4g199920, Psat4g122280, Psat5g020280, Psat4g048080, Psat1g047920, Psat4g130000, Psat7g130280, Psat3g165760, Psat3g147960, Psat7g112240, Psat7g123440, Psat4g142640, Psat6g012400, Psat1g054440, Psat3g075960

MapMan bin: Protein modification > lipidation
Identifier: 18.3
Parent bin: Protein modification
Child terms with annotated genes: Protein modification > lipidation > N-terminal myristoylation (2); Protein modification > lipidation > Cys-linked prenylation (4); Protein modification > lipidation > Cys-linked S-acylation (2); Protein modification > lipidation > glycophosphatidylinositol (GPI) anchor addition (24)
